Molybdopterin biosynthesis in Cardiobacterium hominis ATCC 15826

Class: Cofactor biosynthesis. Proteins placed by automatic annotation (unreviewed entries).

Member: molybdopterin synthase (EC 2.8.1.12). Genes: moaE (HMPREF0198_1579, C8NAQ1)
  2 [molybdopterin-synthase sulfur-carrier protein]-C-terminal-Gly-aminoethanethioate + cyclic pyranopterin phosphate + H2O = molybdopterin + 2 [molybdopterin-synthase sulfur-carrier protein]-C-terminal Gly-Gly + 2 H(+) [RHEA:26333]
Member: molybdopterin molybdotransferase (EC 2.10.1.1). Genes: moeA (HMPREF0198_1586, C8NAQ8)
  adenylyl-molybdopterin + molybdate = Mo-molybdopterin + AMP + H(+) [RHEA:35047]
Member: cyclic pyranopterin monophosphate synthase (EC 4.6.1.17). Genes: moaC (HMPREF0198_1581, C8NAQ3)
  (8S)-3',8-cyclo-7,8-dihydroguanosine 5'-triphosphate = cyclic pyranopterin phosphate + diphosphate [RHEA:49580]
Other members. Genes: moaB (HMPREF0198_1584, C8NAQ6)
